NLRX1: predicted functional interactions
Reactome functional interaction network. Organism: Homo sapiens.

NLRX1 has a predicted functional interaction (classifier score) with TRAF6 (0.91).